Pathway: Basal transcription factors - Thermococcus siculi
KEGG pathway tsl03022
Organism: Thermococcus siculi (Prokaryotes > Archaea > Methanobacteriota > Thermococcus)
The steps and any description are KEGG's general ones. This genome's genes are matched to them by orthology.
Class: Genetic Information Processing > Transcription

Genes:
* tfb (A3L11_01165): transcription initiation factor IIB [K03124]
* tfb (A3L11_10480): transcription initiation factor IIB [K03124]
* A3L11_00785: TATA-box-binding protein [K03120]
* A3L11_01635: transcription factor [K03136]
* A3L11_10200: DNA repair helicase [K10844; EC 5.6.2.3]
